L-kynurenine degradation in Citreimonas salinaria

Class: Amino-acid degradation. Proteins placed by automatic annotation (unreviewed entries).

Sub-pathway: L-alanine and anthranilate from L-kynurenine
Step 1 of 1: kynureninase (EC 3.7.1.3). Genes: kynU (SAMN05444340_103175, A0A1H3H3S7)
  L-kynurenine + H2O = anthranilate + L-alanine + H(+) [RHEA:16813]
  3-hydroxy-L-kynurenine + H2O = 3-hydroxyanthranilate + L-alanine + H(+) [RHEA:25143]
